Organism: Micavibrio aeruginosavorus ARL-13. Proteins placed by automatic annotation (unreviewed entries).

Member: glycerol-3-phosphate dehydrogenase [NAD(P)(+)] (EC 1.1.1.94); glycerol-3-phosphate dehydrogenase (NAD(+)) (EC 1.1.1.8). Genes: gpsA (MICA_434, G2KS94)
  sn-glycerol 3-phosphate + NAD(+) = dihydroxyacetone phosphate + NADH + H(+) [RHEA:11092]
  sn-glycerol 3-phosphate + NADP(+) = dihydroxyacetone phosphate + NADPH + H(+) [RHEA:11096]

Pathway: glycerophospholipid metabolism (membrane lipid metabolism) in Micavibrio aeruginosavorus ARL-13.
